Organism: Cucumis sativus L.
Source: MapMan bin assignment (PLAZA 5.0)

Genes assigned to this bin (2):
- CsaV3_2G001590
- CsaV3_3G044020

MapMan bin: Protein biosynthesis > ribosome biogenesis > large ribosomal subunit (LSU) > LSU proteome > component RPL28
Identifier: 17.1.2.1.29
Parent bin: Protein biosynthesis > ribosome biogenesis > large ribosomal subunit (LSU) > LSU proteome
